One subsystem of Path2Models BMID000000141152, a genome-scale metabolic model of Shewanella sp. (strain ANA-3): 1 reaction and 1 gene.
The model assigns no subsystems; reactions are grouped by the KEGG pathway of their KEGG reaction, so a group may be only a fragment of its pathway. Arrows are two-way because the pipeline did not curate directions.

1. Acetyl-CoA:carbon-dioxide ligase (ADP-forming), EC 6.4.1.2
   H(+) + malonyl-CoA(5-) + ADP + phosphate ⇌ acetyl-CoA(4-) + ATP + bicarbonate  (intracellular)
   Genes: Shewana3_0510

Subsystem: Aflatoxin biosynthesis